EMBL GEMs Psychromonas ossibalaenae ATCC BAA 1528 JAMM 0738: Nucleotide Salvage Pathway
Organism: Psychromonas ossibalaenae ATCC BAA 1528 JAMM 0738
126 reactions and 77 genes.
The model file names no subsystems; reactions are grouped by the subsystem or pathway that their identifiers have in BiGG, VMH, KEGG or MetaCyc, so a group may be only a fragment of its pathway.

1. 2',3'-cyclic-nucleotide phosphodiesterase (UMP) (periplasm) (23PDE2pp), EC 3.1.4.16
   2',3'-Cyclic UMP + H2O → 3'-UMP + H+  (periplasm)
   Genes: WP_026339321.1

2. 3'-nucleotidase (UMP) (periplasm) (3NTD2pp), EC 3.1.3.6
   3'-UMP + H2O → Phosphate + Uridine  (periplasm)
   Genes: WP_026339321.1

3. 2',3'-cyclic-nucleotide phosphodiesterase (CMP) (periplasm) (23PDE4pp), EC 3.1.4.16
   2',3'-Cyclic CMP + H2O → 3'-cmp + H+  (periplasm)
   Genes: WP_026339321.1

4. 3'-nucleotidase (CMP) (periplasm) (3NTD4pp), EC 3.1.3.6
   3'-cmp + H2O → Cytidine + Phosphate  (periplasm)
   Genes: WP_026339321.1

5. 2',3'-cyclic-nucleotide phosphodiesterase (AMP) (periplasm) (23PDE7pp), EC 3.1.4.16
   2',3'-Cyclic AMP + H2O → 3'-AMP + H+  (periplasm)
   Genes: WP_026339321.1

6. 3'-nucleotidase (AMP) (periplasm) (3NTD7pp), EC 3.1.3.6
   3'-AMP + H2O → Adenosine + Phosphate  (periplasm)
   Genes: WP_026339321.1

7. 2',3'-cyclic-nucleotide phosphodiesterase (GMP) (periplasm) (23PDE9pp), EC 3.1.4.16
   2',3'-Cyclic GMP + H2O → 3'-GMP + H+  (periplasm)
   Genes: WP_026339321.1

8. 3'-nucleotidase (GMP) (periplasm) (3NTD9pp), EC 3.1.3.6
   3'-GMP + H2O → Guanosine + Phosphate  (periplasm)
   Genes: WP_026339321.1

9. Adenylate kinase (ADK1), EC 2.7.4.3
   AMP + ATP ⇌ 2 ADP  (cytosol)
   Genes: WP_019617015.1

10. Adentylate kinase (GTP) (ADK3), EC 2.7.4.4
   AMP + GTP ⇌ ADP + GDP  (cytosol)
   Genes: WP_019617015.1

11. Adenylate cyclase (ADNCYC), EC 4.6.1.1
   ATP → CAMP + Diphosphate  (cytosol)
   Genes: WP_019614063.1 or WP_019614245.1 or WP_019616344.1 or WP_019616414.1 or WP_019616516.1 or WP_083938479.1

12. 3',5'-cyclic-nucleotide phosphodiesterase (PDE1), EC 3.1.4.53
   CAMP + H2O → AMP + H+  (cytosol)
   Genes: WP_019617003.1 or WP_083938429.1

13. ADPribose diphosphatase (ADPRDP), EC 3.6.1.13
   ADPribose + H2O → AMP + 2 H+ + Alpha-D-Ribose 5-phosphate  (cytosol)
   Genes: WP_019613540.1 or WP_019616152.1

14. Ap4A synthetase (AP4AS), EC 2.7.7
   2 ATP + H+ → P1,P4-Bis(5'-adenosyl) tetraphosphate + Diphosphate  (cytosol)
   Genes: WP_019613648.1

15. Ap4A hydrolase (AP4AH), EC 3.6.1.41
   P1,P4-Bis(5'-adenosyl) tetraphosphate + H2O → 2 ADP + 2 H+  (cytosol)
   Genes: WP_019613287.1 or WP_019614806.1

16. ATP amine hydrolysis (spontaneous) (ATPHs), EC 3.5.4.18
   ATP + H+ + H2O → ITP + Ammonium  (cytosol)
   Genes: none (spontaneous)

17. Adentylate kinase (ITP) (ADK4)
   AMP + ITP ⇌ ADP + IDP  (cytosol)
   Genes: WP_019617015.1

18. Nucleoside-triphosphatase (ITP) (NTP10), EC 3.6.1.5
   H2O + ITP → H+ + IDP + Phosphate  (cytosol)
   Genes: WP_019616136.1

19. Nucleoside triphosphate pyrophosphorylase (itp) (NTPP9), EC 3.6.1.8
   H2O + ITP → H+ + IMP + Diphosphate  (cytosol)
   Genes: WP_019616258.1

20. 5'-nucleotidase (IMP) (NTD11), EC 3.1.3.5
   H2O + IMP → Inosine + Phosphate  (cytosol)
   Genes: WP_019613125.1

21. Inosine hydrolase (INSH), EC 3.2.2.8
   H2O + Inosine → Hypoxanthine + D-Ribose  (cytosol)
   Genes: WP_019613827.1

22. Hypoxanthine phosphoribosyltransferase (Hypoxanthine) (HXPRT), EC 2.4.2.8
   Hypoxanthine + 5-Phospho-alpha-D-ribose 1-diphosphate → IMP + Diphosphate  (cytosol)
   Genes: WP_019616459.1

23. Purine-nucleoside phosphorylase (Inosine) (PUNP5), EC 2.4.2.15
   Inosine + Phosphate ⇌ Hypoxanthine + Alpha-D-Ribose 1-phosphate  (cytosol)
   Genes: WP_019616551.1

24. Purine-nucleoside phosphorylase (Deoxyinosine) (PUNP6), EC 2.4.2.4
   Deoxyinosine + Phosphate ⇌ 2-Deoxy-D-ribose 1-phosphate + Hypoxanthine  (cytosol)
   Genes: WP_019616551.1

25. Deoxyuridine phosphorylase (DURIPP), EC 2.4.2.4
   Deoxyuridine + Phosphate ⇌ 2-Deoxy-D-ribose 1-phosphate + Uracil  (cytosol)
   Genes: WP_019614220.1 or WP_019616551.1

26. Purine-nucleoside phosphorylase (Deoxyadenosine) (PUNP2), EC 2.4.2.1
   Deoxyadenosine + Phosphate ⇌ 2-Deoxy-D-ribose 1-phosphate + Adenine  (cytosol)
   Genes: WP_019616551.1

27. Purine-nucleoside phosphorylase (Deoxyguanosine) (PUNP4), EC 2.4.2.4
   Deoxyguanosine + Phosphate ⇌ 2-Deoxy-D-ribose 1-phosphate + Guanine  (cytosol)
   Genes: WP_019616551.1

28. Thymidine phosphorylase (TMDPP), EC 2.4.2.4
   Phosphate + Thymidine ⇌ 2-Deoxy-D-ribose 1-phosphate + Thymine  (cytosol)
   Genes: WP_019614220.1

29. Guanine deaminase (GUAD), EC 3.5.4.3
   Guanine + H+ + H2O → Ammonium + Xanthine  (cytosol)
   Genes: WP_019615676.1

30. Purine-nucleoside phosphorylase (Xanthosine) (PUNP7), EC 2.4.2.1
   Phosphate + Xanthosine ⇌ Alpha-D-Ribose 1-phosphate + Xanthine  (cytosol)
   Genes: WP_019616551.1

31. Purine-nucleoside phosphorylase (Adenosine) (PUNP1), EC 2.4.2.1
   Adenosine + Phosphate ⇌ Adenine + Alpha-D-Ribose 1-phosphate  (cytosol)
   Genes: WP_019616551.1

32. Adenine phosphoribosyltransferase (ADPT), EC 2.4.2.8
   Adenine + 5-Phospho-alpha-D-ribose 1-diphosphate → AMP + Diphosphate  (cytosol)
   Genes: WP_019614133.1

33. Purine-nucleoside phosphorylase (Guanosine) (PUNP3), EC 2.4.2.15
   Guanosine + Phosphate ⇌ Guanine + Alpha-D-Ribose 1-phosphate  (cytosol)
   Genes: WP_019616551.1

34. Guanine phosphoribosyltransferase (GUAPRT), EC 2.4.2.8
   Guanine + 5-Phospho-alpha-D-ribose 1-diphosphate → GMP + Diphosphate  (cytosol)
   Genes: WP_019616459.1

35. Guanylate kinase (GMP:ATP) (GK1), EC 2.7.4.8
   ATP + GMP ⇌ ADP + GDP  (cytosol)
   Genes: WP_019616829.1

36. 5'-nucleotidase (GMP) (NTD9), EC 3.1.3.5
   GMP + H2O → Guanosine + Phosphate  (cytosol)
   Genes: WP_019613125.1 or WP_019615694.1

37. Guanosine kinase (GSNK), EC 2.7.1.73
   ATP + Guanosine → ADP + GMP + H+  (cytosol)
   Genes: WP_019614052.1

38. Pyrimidine-nucleoside phosphorylase (uracil) (PYNP2r), EC 2.4.2.3
   Phosphate + Uridine ⇌ Alpha-D-Ribose 1-phosphate + Uracil  (cytosol)
   Genes: WP_019616201.1

39. Uracil phosphoribosyltransferase (UPPRT), EC 2.4.2.9
   5-Phospho-alpha-D-ribose 1-diphosphate + Uracil → Diphosphate + UMP  (cytosol)
   Genes: WP_019614283.1

40. 5'-nucleotidase (UMP) (NTD2), EC 3.1.3.5
   H2O + UMP → Phosphate + Uridine  (cytosol)
   Genes: WP_019613125.1 or WP_019615664.1 or WP_019615694.1

41. Uridine kinase (GTP:Uridine) (URIK2), EC 2.7.1.48
   GTP + Uridine → GDP + H+ + UMP  (cytosol)
   Genes: WP_019614341.1

42. UMP kinase (UMPK), EC 2.7.4.4
   ATP + UMP ⇌ ADP + UDP  (cytosol)
   Genes: WP_019613186.1 or WP_019613225.1

43. Xanthine phosphoribosyltransferase (XPPT), EC 2.4.2.8
   5-Phospho-alpha-D-ribose 1-diphosphate + Xanthine → Diphosphate + Xanthosine 5'-phosphate  (cytosol)
   Genes: WP_019615830.1

44. 5'-nucleotidase (XMP) (NTD10), EC 3.1.3.5
   H2O + Xanthosine 5'-phosphate → Phosphate + Xanthosine  (cytosol)
   Genes: WP_019613125.1 or WP_019615694.1

45. Xanthosine hydrolase (XTSNH), EC 3.2.2.1
   H2O + Xanthosine → D-Ribose + Xanthine  (cytosol)
   Genes: WP_019613827.1

46. Insosine kinase (INSK), EC 2.7.1.73
   ATP + Inosine → ADP + H+ + IMP  (cytosol)
   Genes: WP_019614052.1

47. Cytosine deaminase (CSND), EC 3.5.4.1
   Cytosine + H+ + H2O → Ammonium + Uracil  (cytosol)
   Genes: WP_019615891.1 or WP_019617018.1

48. Cytidylate kinase (CMP) (CYTK1), EC 2.7.4.25
   ATP + CMP ⇌ ADP + CDP  (cytosol)
   Genes: WP_019613225.1

49. Nucleoside-diphosphate kinase (ATP:CDP) (NDPK3), EC 2.7.4.6
   ATP + CDP ⇌ ADP + CTP  (cytosol)
   Genes: WP_019615893.1 or WP_019617015.1

50. Nucleoside-triphosphatase (CTP) (NTP5), EC 3.6.1.5
   CTP + H2O → CDP + H+ + Phosphate  (cytosol)
   Genes: WP_019616136.1

51. Ribonucleoside-diphosphate reductase (CDP) (RNDR3), EC 1.17.4.1
   CDP + Reduced thioredoxin → DCDP + H2O + Oxidized thioredoxin  (cytosol)
   Genes: WP_019617084.1 or WP_083938432.1 or (WP_019616291.1 and WP_019616292.1) or (WP_019616291.1 and WP_019616292.1 and WP_019617084.1) or (WP_019616291.1 and WP_019616292.1 and WP_083938432.1)

52. Cytidylate kinase (dCMP) (CYTK2), EC 2.7.4.25
   ATP + DCMP ⇌ ADP + DCDP  (cytosol)
   Genes: WP_019613225.1

53. Nucleoside-diphosphate kinase (ATP:dCDP) (NDPK7), EC 2.7.4.6
   ATP + DCDP ⇌ ADP + DCTP  (cytosol)
   Genes: WP_019615893.1 or WP_019617015.1

54. DCTP deaminase (DCTPD), EC 3.5.4.13
   DCTP + H+ + H2O → DUTP + Ammonium  (cytosol)
   Genes: WP_019613005.1

55. DUTP diphosphatase (DUTPDP), EC 3.6.1.23
   DUTP + H2O → DUMP + H+ + Diphosphate  (cytosol)
   Genes: WP_019616408.1

56. 5'-nucleotidase (dUMP) (NTD1), EC 3.1.3.89
   DUMP + H2O → Deoxyuridine + Phosphate  (cytosol)
   Genes: WP_019613125.1 or WP_019615664.1 or WP_019615694.1

57. Deoxyuridine kinase (ATP:Deoxyuridine) (DURIK1), EC 2.7.1.21
   ATP + Deoxyuridine → ADP + DUMP + H+  (cytosol)
   Genes: WP_019615390.1

58. Thymidylate synthase (TMDS), EC 2.1.1.45
   DUMP + 5,10-Methylenetetrahydrofolate → 7,8-Dihydrofolate + DTMP  (cytosol)
   Genes: WP_019616467.1

59. DTMP kinase (DTMPK), EC 2.7.4.9
   ATP + DTMP ⇌ ADP + DTDP  (cytosol)
   Genes: WP_019613362.1

60. Nucleoside-diphosphate kinase (ATP:dTDP) (NDPK4), EC 2.7.4.6
   ATP + DTDP ⇌ ADP + DTTP  (cytosol)
   Genes: WP_019615893.1 or WP_019617015.1

61. Nucleoside triphosphate pyrophosphorylase (dttp) (NTPP7), EC 3.6.1.19
   DTTP + H2O → DTMP + H+ + Diphosphate  (cytosol)
   Genes: WP_026339273.1

62. 5'-nucleotidase (dTMP) (NTD5), EC 3.1.3.89
   DTMP + H2O → Phosphate + Thymidine  (cytosol)
   Genes: WP_019613125.1 or WP_019615664.1 or WP_019615694.1

63. Thymidine kinase (ATP:thymidine) (TMDK1), EC 2.7.1.21
   ATP + Thymidine → ADP + DTMP + H+  (cytosol)
   Genes: WP_019615390.1

64. Uridylate kinase (dUMP) (URIDK2r), EC 2.7.4.9
   ATP + DUMP ⇌ ADP + DUDP  (cytosol)
   Genes: WP_019613186.1

65. Nucleoside-diphosphate kinase (ATP:dUDP) (NDPK6), EC 2.7.4.6
   ATP + DUDP ⇌ ADP + DUTP  (cytosol)
   Genes: WP_019615893.1 or WP_019617015.1

66. Nucleoside triphosphate pyrophosphorylase (dctp) (NTPP3), EC 3.6.1.65
   DCTP + H2O → DCMP + H+ + Diphosphate  (cytosol)
   Genes: WP_019615132.1 or WP_026339273.1

67. 5'-nucleotidase (dCMP) (NTD3), EC 3.1.3.89
   DCMP + H2O → Deoxycytidine + Phosphate  (cytosol)
   Genes: WP_019613125.1 or WP_019615694.1

68. Deoxycytidine deaminase (DCYTD), EC 3.5.4.5
   Deoxycytidine + H+ + H2O → Deoxyuridine + Ammonium  (cytosol)
   Genes: WP_019614697.1 or WP_019616547.1

69. Nucleoside triphosphate pyrophosphorylase (ctp) (NTPP4), EC 3.6.1.8
   CTP + H2O → CMP + H+ + Diphosphate  (cytosol)
   Genes: WP_019615132.1 or WP_026339273.1

70. Ribonucleoside triphosphate reductase  CTP (RNTR3), EC 1.17.4.2
   CTP + Reduced thioredoxin → DCTP + H2O + Oxidized thioredoxin  (cytosol)
   Genes: WP_019613025.1

71. Ribonucleoside-triphosphate reductase (CTP) (flavodoxin) (RNTR3c)
   CTP + Flavodoxin (reduced) - obsolete → DCTP + H2O + Flavodoxin (oxidized) - obsolete  (cytosol)
   Genes: (WP_019613025.1 and WP_019614672.1) or (WP_019613025.1 and WP_019615872.1) or (WP_019613024.1 and WP_019613025.1 and WP_019614672.1 and WP_019616499.1) or (WP_019613024.1 and WP_019613025.1 and WP_019615872.1 and WP_019616499.1)

72. Ribonucleoside-triphosphate reductase (CTP) (flavodoxin) (RNTR3c2)
   CTP + 2 Flavodoxin reduced + 2 H+ → DCTP + 2 Flavodoxin semi oxidized + H2O  (cytosol)
   Genes: (WP_019613025.1 and WP_019614672.1) or (WP_019613025.1 and WP_019615872.1) or (WP_019613024.1 and WP_019613025.1 and WP_019614672.1 and WP_019616499.1) or (WP_019613024.1 and WP_019613025.1 and WP_019615872.1 and WP_019616499.1)

73. Diguanylate cyclase (DGUNC)
   2 GTP → 2 Diphosphate + Cyclic diguanosine monophosphate  (cytosol)
   Genes: WP_019612774.1 or WP_019613338.1 or WP_019613479.1 or WP_019613996.1 or WP_019614840.1 or WP_019614870.1 or WP_019615027.1 or WP_019615172.1 or WP_019615387.1 or WP_019615761.1 or WP_019616113.1 or WP_019616122.1 or WP_019616440.1 or WP_083938469.1 or WP_083938471.1 or WP_083938477.1

74. GTP amine hydrolysis (spontaneous) (GTPHs)
   GTP + H+ + H2O → Ammonium + XTP  (cytosol)
   Genes: none (spontaneous)

75. Nucleoside triphosphate pyrophosphorylase (xtp) (NTPP11), EC 3.6.1.66
   H2O + XTP → H+ + Diphosphate + Xanthosine 5'-phosphate  (cytosol)
   Genes: WP_019616258.1

76. Guanylate cyclase (GUACYC), EC 4.6.1.2
   GTP → 3',5'-Cyclic GMP + Diphosphate  (cytosol)
   Genes: WP_083938479.1

77. 3',5'-cyclic-nucleotide phosphodiesterase (PDE4), EC 3.1.4.35
   3',5'-Cyclic GMP + H2O → GMP + H+  (cytosol)
   Genes: WP_083938429.1

78. Linear diguanylate phosphodiesterase (LDGUNPD)
   H2O + 5-Phosphoguanylyl(3->5)guanosine → 2 GMP + H+  (cytosol)

79. Nucleoside-diphosphate kinase (ATP:GDP) (NDPK1), EC 2.7.4.6
   ATP + GDP ⇌ ADP + GTP  (cytosol)
   Genes: WP_019615893.1 or WP_019617015.1

80. Nucleoside-diphosphate kinase (ATP:UDP) (NDPK2), EC 2.7.4.6
   ATP + UDP ⇌ ADP + UTP  (cytosol)
   Genes: WP_019615893.1 or WP_019617015.1

81. Nucleoside triphosphate pyrophosphorylase (utp) (NTPP8), EC 3.6.1.8
   H2O + UTP → H+ + Diphosphate + UMP  (cytosol)
   Genes: WP_026339273.1

82. Ribonucleoside triphosphate reductase  UTP (RNTR4), EC 1.17.4.2
   Reduced thioredoxin + UTP → DUTP + H2O + Oxidized thioredoxin  (cytosol)
   Genes: WP_019613025.1

83. Ribonucleoside-triphosphate reductase (UTP) (flavodoxin) (RNTR4c)
   UTP + Flavodoxin (reduced) - obsolete → DUTP + H2O + Flavodoxin (oxidized) - obsolete  (cytosol)
   Genes: (WP_019613025.1 and WP_019614672.1) or (WP_019613025.1 and WP_019615872.1) or (WP_019613024.1 and WP_019613025.1 and WP_019614672.1 and WP_019616499.1) or (WP_019613024.1 and WP_019613025.1 and WP_019615872.1 and WP_019616499.1)

84. Ribonucleoside-triphosphate reductase (UTP) (flavodoxin) (RNTR4c2)
   2 Flavodoxin reduced + 2 H+ + UTP → DUTP + 2 Flavodoxin semi oxidized + H2O  (cytosol)
   Genes: (WP_019613025.1 and WP_019614672.1) or (WP_019613025.1 and WP_019615872.1) or (WP_019613024.1 and WP_019613025.1 and WP_019614672.1 and WP_019616499.1) or (WP_019613024.1 and WP_019613025.1 and WP_019615872.1 and WP_019616499.1)

85. Nicotinate-nucleotide adenylyltransferase (NNATr), EC 2.7.7.18
   ATP + H+ + Nicotinate D-ribonucleotide ⇌ Deamino-NAD+ + Diphosphate  (cytosol)
   Genes: WP_019614975.1

86. 5'-nucleotidase (XMP) (NTD10pp), EC 3.1.3.5
   H2O + Xanthosine 5'-phosphate → Phosphate + Xanthosine  (periplasm)
   Genes: WP_019613125.1

87. 5'-nucleotidase (IMP) (NTD11pp), EC 3.1.3.5
   H2O + IMP → Inosine + Phosphate  (periplasm)
   Genes: WP_019613125.1

88. 5'-nucleotidase (dIMP) (periplasm) (NTD12pp)
   DIMP + H2O → Deoxyinosine + Phosphate  (periplasm)
   Genes: WP_019613125.1

89. 5'-nucleotidase (dUMP) (NTD1pp), EC 3.1.3.89
   DUMP + H2O → Deoxyuridine + Phosphate  (periplasm)
   Genes: WP_019613125.1

90. 5'-nucleotidase (UMP) (NTD2pp), EC 3.1.3.5
   H2O + UMP → Phosphate + Uridine  (periplasm)
   Genes: WP_019613125.1

91. 5'-nucleotidase (dCMP) (NTD3pp), EC 3.1.3.89
   DCMP + H2O → Deoxycytidine + Phosphate  (periplasm)
   Genes: WP_019613125.1

92. 5'-nucleotidase (CMP) (NTD4), EC 3.1.3.91
   CMP + H2O → Cytidine + Phosphate  (cytosol)
   Genes: WP_019613125.1 or WP_019615694.1

93. Cytidine deaminase (CYTD), EC 3.5.4.5
   Cytidine + H+ + H2O → Ammonium + Uridine  (cytosol)
   Genes: WP_019614697.1 or WP_019616547.1

94. Cytidine kinase (GTP) (CYTDK2), EC 2.7.1.48
   Cytidine + GTP → CMP + GDP + H+  (cytosol)
   Genes: WP_019614341.1

95. 5'-nucleotidase (CMP) (NTD4pp), EC 3.1.3.91
   CMP + H2O → Cytidine + Phosphate  (periplasm)
   Genes: WP_019613125.1

96. 5'-nucleotidase (dTMP) (NTD5pp), EC 3.1.3.89
   DTMP + H2O → Phosphate + Thymidine  (periplasm)
   Genes: WP_019613125.1

97. 5'-nucleotidase (dAMP) (NTD6pp), EC 3.1.3.89
   DAMP + H2O → Deoxyadenosine + Phosphate  (periplasm)
   Genes: WP_019613125.1

98. 5'-nucleotidase (AMP) (NTD7), EC 3.1.3.5
   AMP + H2O → Adenosine + Phosphate  (cytosol)
   Genes: WP_019613125.1 or WP_019615694.1

99. Adenosine deaminase (ADA), EC 3.5.4.4
   Adenosine + H+ + H2O → Inosine + Ammonium  (cytosol)
   Genes: WP_019612947.1 or WP_019615632.1

100. Adenosine kinase (ADNK1), EC 2.7.1.74
   Adenosine + ATP → ADP + AMP + H+  (cytosol)
   Genes: WP_019617015.1

101. 5'-nucleotidase (AMP) (NTD7pp), EC 3.1.3.5
   AMP + H2O → Adenosine + Phosphate  (periplasm)
   Genes: WP_019613125.1

102. 5'-nucleotidase (dGMP) (NTD8pp), EC 3.1.3.89
   DGMP + H2O → Deoxyguanosine + Phosphate  (periplasm)
   Genes: WP_019613125.1

103. 5'-nucleotidase (GMP) (NTD9pp), EC 3.1.3.5
   GMP + H2O → Guanosine + Phosphate  (periplasm)
   Genes: WP_019613125.1

104. Nucleoside-triphosphatase (GTP) (NTP3), EC 3.6.5.6
   GTP + H2O → GDP + H+ + Phosphate  (cytosol)
   Genes: WP_019616136.1

105. Nucleoside triphosphate pyrophosphorylase (gtp) (NTPP2), EC 3.6.1.8
   GTP + H2O → GMP + H+ + Diphosphate  (cytosol)
   Genes: WP_019615020.1 or WP_026339273.1

106. Nucleoside triphosphate pyrophosphorylase (atp) (NTPP6), EC 3.6.1.8
   ATP + H2O → AMP + H+ + Diphosphate  (cytosol)
   Genes: WP_026339273.1

107. Nucleoside triphosphate tripolyhydrolase (NTPTP2)
   GTP + H2O → Guanosine + Inorganic triphosphate  (cytosol)
   Genes: WP_033298169.1

108. Ribonucleoside-diphosphate reductase (ADP) (RNDR1), EC 1.17.4.1
   ADP + Reduced thioredoxin → DADP + H2O + Oxidized thioredoxin  (cytosol)
   Genes: WP_019617084.1 or WP_083938432.1 or (WP_019616291.1 and WP_019616292.1) or (WP_019616291.1 and WP_019616292.1 and WP_019617084.1) or (WP_019616291.1 and WP_019616292.1 and WP_083938432.1)

109. Deoxyadenylate kinase (DADK), EC 2.7.4.3
   ATP + DAMP ⇌ ADP + DADP  (cytosol)
   Genes: WP_019613561.1 or WP_019617015.1

110. Nucleoside-diphosphate kinase (ATP:dADP) (NDPK8), EC 2.7.4.6
   ATP + DADP ⇌ ADP + DATP  (cytosol)
   Genes: WP_019615893.1 or WP_019617015.1

111. Nucleoside triphosphate pyrophosphorylase (datp) (NTPP5), EC 3.6.1.19
   DATP + H2O → DAMP + H+ + Diphosphate  (cytosol)
   Genes: WP_026339273.1

112. 5'-nucleotidase (dAMP) (NTD6), EC 3.1.3.89
   DAMP + H2O → Deoxyadenosine + Phosphate  (cytosol)
   Genes: WP_019613125.1 or WP_019615694.1

113. Deoxyadenosine deaminase (DADA), EC 3.5.4.4
   Deoxyadenosine + H+ + H2O → Deoxyinosine + Ammonium  (cytosol)
   Genes: WP_019612947.1 or WP_019615632.1

114. Ribonucleoside-diphosphate reductase (GDP) (RNDR2), EC 1.17.4.1
   GDP + Reduced thioredoxin → DGDP + H2O + Oxidized thioredoxin  (cytosol)
   Genes: WP_019617084.1 or WP_083938432.1 or (WP_019616291.1 and WP_019616292.1) or (WP_019616291.1 and WP_019616292.1 and WP_019617084.1) or (WP_019616291.1 and WP_019616292.1 and WP_083938432.1)

115. Deoxyguanylate kinase (dGMP:ATP) (DGK1), EC 2.7.4.8
   ATP + DGMP ⇌ ADP + DGDP  (cytosol)
   Genes: WP_019616829.1

116. Nucleoside-diphosphate kinase (ATP:dGDP) (NDPK5), EC 2.7.4.6
   ATP + DGDP ⇌ ADP + DGTP  (cytosol)
   Genes: WP_019615893.1 or WP_019617015.1

117. Nucleoside triphosphate pyrophosphorylase (dgtp) (NTPP1), EC 3.6.1.19
   DGTP + H2O → DGMP + H+ + Diphosphate  (cytosol)
   Genes: WP_019615020.1 or WP_026339273.1

118. 5'-nucleotidase (dGMP) (NTD8), EC 3.1.3.89
   DGMP + H2O → Deoxyguanosine + Phosphate  (cytosol)
   Genes: WP_019613125.1 or WP_019615694.1

119. Nucleoside triphosphate tripolyhydrolase (NTPTP1), EC 3.1.5.1
   DGTP + H2O → Deoxyguanosine + Inorganic triphosphate  (cytosol)
   Genes: WP_033298169.1

120. Ribonucleoside-diphosphate reductase (UDP) (RNDR4), EC 1.17.4.1
   Reduced thioredoxin + UDP → DUDP + H2O + Oxidized thioredoxin  (cytosol)
   Genes: WP_019617084.1 or WP_083938432.1 or (WP_019616291.1 and WP_019616292.1) or (WP_019616291.1 and WP_019616292.1 and WP_019617084.1) or (WP_019616291.1 and WP_019616292.1 and WP_083938432.1)

121. Ribonucleoside triphosphate reductase  ATP (RNTR1), EC 1.17.4.2
   ATP + Reduced thioredoxin → DATP + H2O + Oxidized thioredoxin  (cytosol)
   Genes: WP_019613025.1

122. Ribonucleoside-triphosphate reductase (ATP) (flavodoxin) (RNTR1c)
   ATP + Flavodoxin (reduced) - obsolete → DATP + H2O + Flavodoxin (oxidized) - obsolete  (cytosol)
   Genes: (WP_019613025.1 and WP_019614672.1) or (WP_019613025.1 and WP_019615872.1) or (WP_019613024.1 and WP_019613025.1 and WP_019614672.1 and WP_019616499.1) or (WP_019613024.1 and WP_019613025.1 and WP_019615872.1 and WP_019616499.1)

123. Ribonucleoside-triphosphate reductase (ATP) (flavodoxin) (RNTR1c2)
   ATP + 2 Flavodoxin reduced + 2 H+ → DATP + 2 Flavodoxin semi oxidized + H2O  (cytosol)
   Genes: (WP_019613025.1 and WP_019614672.1) or (WP_019613025.1 and WP_019615872.1) or (WP_019613024.1 and WP_019613025.1 and WP_019614672.1 and WP_019616499.1) or (WP_019613024.1 and WP_019613025.1 and WP_019615872.1 and WP_019616499.1)

124. Ribonucleoside triphosphate reductase  GTP (RNTR2), EC 1.17.4.2
   GTP + Reduced thioredoxin → DGTP + H2O + Oxidized thioredoxin  (cytosol)
   Genes: WP_019613025.1

125. Ribonucleoside-triphosphate reductase (GTP) (flavodoxin) (RNTR2c)
   GTP + Flavodoxin (reduced) - obsolete → DGTP + H2O + Flavodoxin (oxidized) - obsolete  (cytosol)
   Genes: (WP_019613025.1 and WP_019614672.1) or (WP_019613025.1 and WP_019615872.1) or (WP_019613024.1 and WP_019613025.1 and WP_019614672.1 and WP_019616499.1) or (WP_019613024.1 and WP_019613025.1 and WP_019615872.1 and WP_019616499.1)

126. Ribonucleoside-triphosphate reductase (GTP) (flavodoxin) (RNTR2c2)
   2 Flavodoxin reduced + GTP + 2 H+ → DGTP + 2 Flavodoxin semi oxidized + H2O  (cytosol)
   Genes: (WP_019613025.1 and WP_019614672.1) or (WP_019613025.1 and WP_019615872.1) or (WP_019613024.1 and WP_019613025.1 and WP_019614672.1 and WP_019616499.1) or (WP_019613024.1 and WP_019613025.1 and WP_019615872.1 and WP_019616499.1)

Genes: WP_026339321.1, WP_019612947.1, WP_019615632.1, WP_019617015.1, WP_019614063.1, WP_019614245.1, WP_019616344.1, WP_019616414.1, WP_019616516.1, WP_083938479.1, WP_019613540.1, WP_019616152.1, WP_019614133.1, WP_019613287.1, WP_019614806.1, WP_019613648.1, WP_019615891.1, WP_019617018.1, WP_019614697.1, WP_019616547.1, WP_019614341.1, WP_019613225.1, WP_019613561.1, WP_019613005.1, WP_019616829.1, WP_019612774.1, WP_019613338.1, WP_019613479.1, WP_019613996.1, WP_019614840.1, WP_019614870.1, WP_019615027.1, WP_019615172.1, WP_019615387.1, WP_019615761.1, WP_019616113.1, WP_019616122.1, WP_019616440.1, WP_083938469.1, WP_083938471.1, WP_083938477.1, WP_019613362.1, WP_019615390.1, WP_019614220.1, WP_019616551.1, WP_019616408.1, WP_019614052.1, WP_019615676.1, WP_019616459.1, WP_019613827.1, WP_019615893.1, WP_019614975.1, WP_019613125.1, WP_019615664.1, WP_019615694.1, WP_019616136.1, WP_019615020.1, WP_026339273.1, WP_019616258.1, WP_019615132.1, WP_033298169.1, WP_019617003.1, WP_083938429.1, WP_019616201.1, WP_019617084.1, WP_083938432.1, WP_019616291.1, WP_019616292.1, WP_019613025.1, WP_019614672.1, WP_019615872.1, WP_019613024.1, WP_019616499.1, WP_019616467.1, WP_019613186.1, WP_019614283.1, WP_019615830.1